# RNA polymerase - Nitrobacter winogradskyi
KEGG pathway nwi03020
Organism: Nitrobacter winogradskyi (Prokaryotes > Bacteria > Alphaproteobacteria > Nitrobacter)
Projected from a reference pathway through KEGG orthologs, so not all of it need apply to this organism.
Only part of this genome's gene assignments is listed here.
Class: Genetic Information Processing > Transcription

## Genes
  Nwi_1388: DNA-directed RNA polymerase subunit alpha [K03040; EC 2.7.7.6]
  Nwi_1350: DNA-directed RNA polymerase subunit beta [K03043; EC 2.7.7.6]
  Nwi_1351: DNA-directed RNA polymerase subunit beta' [K03046; EC 2.7.7.6]
  Nwi_1923: DNA-directed RNA polymerase subunit omega [K03060; EC 2.7.7.6]
